Pathway: Vitamin B6 metabolism - Yoonia rhodophyticola
KEGG pathway yrh00750
Organism: Yoonia rhodophyticola (Prokaryotes > Bacteria > Alphaproteobacteria > Yoonia)
Projected from a reference pathway through KEGG orthologs, so not all of it need apply to this organism.
Only part of this genome's gene assignments is listed here.
Class: Metabolism > Metabolism of cofactors and vitamins

Reactions:
O-Phospho-4-hydroxy-L-threonine => 2-Amino-3-oxo-4-phosphonooxybutyrate. O-Phospho-4-hydroxy-L-threonine + NAD+ <=> 2-Amino-3-oxo-4-phosphonooxybutyrate + NADH + H+ (R05681, EC 1.1.1.262). Catalysed by 4-hydroxythreonine-4-phosphate dehydrogenase: pdxA (AABB31_14360).
2-Amino-3-oxo-4-phosphonooxybutyrate => 3-Amino-2-oxopropyl phosphate. 2-Amino-3-oxo-4-phosphonooxybutyrate <=> 3-Amino-2-oxopropyl phosphate + CO2 (R07406, EC 1.1.1.262). Catalysed by 4-hydroxythreonine-4-phosphate dehydrogenase: pdxA.
O-Phospho-4-hydroxy-L-threonine => 4-Hydroxy-L-threonine. O-Phospho-4-hydroxy-L-threonine + H2O <=> 4-Hydroxy-L-threonine + Orthophosphate (R05086, EC 4.2.3.1). Catalysed by threonine synthase: thrC (AABB31_09435).
